One subsystem of EMBL GEMs Polaribacter vadi LPB0003, a genome-scale metabolic model of Polaribacter vadi LPB0003: 9 reactions and 5 genes.
The model file names no subsystems; reactions are grouped by the subsystem or pathway that their identifiers have in BiGG, VMH, KEGG or MetaCyc, so a group may be only a fragment of its pathway.

- H2O + Two linked disacharide pentapeptide and tripeptide murein units (uncrosslinked, middle of chain) => D-Alanine + Two linked disacharide tetrapeptide and tripeptide murein units (uncrosslinked, middle of chain) in the periplasm. Murein D,D-carboxypeptidase (murein5p3p) (periplasm) (EC 3.4.16.4), no gene assigned.
- 2 Undecaprenyl-diphospho-N-acetylmuramoyl-(N-acetylglucosamine)-L-ala-D-glu-meso-2,6-diaminopimeloyl-D-ala-D-ala [cytosol] => 2 H+ [cytosol] + 2 Undecaprenyl diphosphate [cytosol] + Two linked disacharide pentapeptide murein units (uncrosslinked, middle of chain) [periplasm]. Murein polymerizing transglycosylase, encoded by WP_065317621.1 or WP_065317699.1 or WP_065320030.1 or WP_065320539.1.
- Two linked disacharide pentapeptide murein units (uncrosslinked, middle of chain) => D-Alanine + Two disacharide linked murein units, pentapeptide crosslinked tetrapeptide (A2pm->D-ala) (middle of chain) in the periplasm. Murein crosslinking transpeptidase 1A:(A2pm->D-ala) (periplasm), encoded by WP_065317699.1 or WP_065320580.1.
- H2O + Two disacharide linked murein units, pentapeptide crosslinked tetrapeptide (A2pm->D-ala) (middle of chain) => D-Alanine + Two disacharide linked murein units, tetrapeptide corsslinked tetrapeptide (A2pm->D-ala) (middle of chain) in the periplasm. Murein D,D-carboxypeptidase (murein5px4p) (periplasm) (EC 3.4.16.4), no gene assigned.
- Two linked disacharide pentapeptide murein units (uncrosslinked, middle of chain) => D-Alanyl-D-alanine + Two disacharide linked murein units, pentapeptide corsslinked tripeptide (A2pm->A2pm) (middle of chain) in the periplasm. Murein crosslinking transpeptidase 1B:(A2pm->A2pm) (periplasm), encoded by WP_065317699.1 or WP_065320580.1.
- H2O + Two disacharide linked murein units, pentapeptide corsslinked tripeptide (A2pm->A2pm) (middle of chain) => D-Alanyl-D-alanine + Two disacharide linked murein units, tripeptide crosslinked tripeptide (A2pm->A2pm) (middle of chain) in the periplasm. Murein L,D-carboxypeptidase (murein5px3p) (periplasm) (EC 3.4.17.13), no gene assigned.
- Undecaprenyl-diphospho-N-acetylmuramoyl-(N-acetylglucosamine)-L-ala-D-glu-meso-2,6-diaminopimeloyl-D-ala-D-ala [cytosol] + Two linked disacharide pentapeptide murein units (uncrosslinked, middle of chain) [periplasm] => H+ [cytosol] + Undecaprenyl diphosphate [cytosol] + Three linked disacharide pentapeptide murein units (uncrosslinked, middle of chain) [periplasm]. Murein polymerizing transglycosylase 2 (three linked units), encoded by WP_065317621.1 or WP_065317699.1.
- Three linked disacharide pentapeptide murein units (uncrosslinked, middle of chain) => 2 D-Alanine + Three disacharide linked murein units (pentapeptide crosslinked tetrapeptide (A2pm->D-ala) tetrapeptide corsslinked tetrapeptide (A2pm->D-ala)) (middle of chain) in the periplasm. Murein crosslinking transpeptidase 1A:(A2pm->D-ala) (periplasm), encoded by WP_065317699.1 or WP_065320580.1.
- H2O + Three disacharide linked murein units (pentapeptide crosslinked tetrapeptide (A2pm->D-ala) tetrapeptide corsslinked tetrapeptide (A2pm->D-ala)) (middle of chain) => D-Alanine + Three disacharide linked murein units (tetrapeptide crosslinked tetrapeptide (A2pm->D-ala) & tetrapeptide corsslinked tetrapeptide (A2pm->D-ala)) (middle of chain) in the periplasm. Murein D,D-carboxypeptidase (murein5px4px4p) (periplasm) (EC 3.4.16.4), no gene assigned.

Subsystem: Murein Biosynthesis